MapMan bin: RNA biosynthesis > organelle machinery > transcriptional regulation > transcription factor (mTERF)
Species: Carica papaya
Database: MapMan bin assignment (PLAZA 5.0)
Identifier: 15.6.2.2
Parent bin: RNA biosynthesis > organelle machinery > transcriptional regulation

Genes assigned to this bin (29):
Cpa.g.c28389.2, Cpa.g.sc1.44, Cpa.g.sc101.32, Cpa.g.sc104.58, Cpa.g.sc12.192, Cpa.g.sc12.193, Cpa.g.sc13.147, Cpa.g.sc130.3, Cpa.g.sc135.43, Cpa.g.sc139.30, Cpa.g.sc151.12, Cpa.g.sc16.125, Cpa.g.sc17.174, Cpa.g.sc171.37, Cpa.g.sc176.24, Cpa.g.sc2154.2, Cpa.g.sc245.9, Cpa.g.sc287.2, Cpa.g.sc3.154, Cpa.g.sc36.118, Cpa.g.sc36.174, Cpa.g.sc441.3, Cpa.g.sc6.426, Cpa.g.sc60.7, Cpa.g.sc62.107,
Cpa.g.sc62.154, Cpa.g.sc66.48, Cpa.g.sc9.127, Cpa.g.sc94.76
